One subsystem of Path2Models BMID000000141085, a genome-scale metabolic model of Emericella nidulans (strain FGSC A4 / ATCC 38163 / CBS 112.46 / NRRL 194 / M139): 3 reactions and 2 genes.
The model assigns no subsystems; reactions are grouped by the KEGG pathway of their KEGG reaction, so a group may be only a fragment of its pathway. Arrows are two-way because the pipeline did not curate directions.

- Farnesyl diphosphate ⇌ diphosphate(3-) + (+)-aristolochene in the intracellular. trans,trans-Farnesyl-diphosphate farnesyltransferase (bicyclizing) (EC 4.2.3.9), encoded by AN3277_2. KEGG R02307.
- 2 Farnesyl diphosphate ⇌ diphosphate(3-) + presqualene diphosphate in the intracellular. farnesyl-diphosphate:farnesyl-diphosphate farnesyltransferase (EC 2.5.1.-, 2.5.1.103, 2.5.1.21, 2.5.1.96), encoded by AN3376_2. KEGG R00702.
- H(+) + presqualene diphosphate + NADPH ⇌ diphosphate(3-) + squalene + NADP(+) in the intracellular. presqualene-diphosphate diphosphate-lyase (reducing, squalene-forming) (EC 1.3.1.-, 1.3.1.96, 2.5.1.21), encoded by AN3376_2. KEGG R02872.

Genes: AN3277_2, AN3376_2

Subsystem: Sesquiterpenoid and triterpenoid biosynthesis